Bacterial secretion system - Raineyella fluvialis
KEGG pathway rain03070
Organism: Raineyella fluvialis (Prokaryotes > Bacteria > Actinomycetota > Raineyella)
Genes are placed on KEGG's reference pathway by orthology. The organism may not use every step.
Class: Environmental Information Processing > Membrane transport

Gram-negative bacteria secrete a wide range of proteins whose functions include biogenesis of organelles, such as pilli and flagella, nutrient acquisition, virulence, and efflux of drugs and other toxins. Six distinct secretion systems have been shown to mediate protein export through the inner and outer membranes of Gram-negative bacteria. These pathways are highly conserved throughout the Gram-negative bacterial species. In Gram-positive bacteria, secreted proteins are commonly translocated across the single membrane by the Sec pathway or the two-arginine (Tat) pathway.

Genes:
secD (Rai3103_13590): protein translocase subunit SecD [K03072]
secF (Rai3103_13595): protein translocase subunit SecF [K03074]
secG (Rai3103_11955): preprotein translocase subunit SecG [K03075]
secY (Rai3103_02435): preprotein translocase subunit SecY [K03076]
yajC (Rai3103_13585): preprotein translocase subunit YajC [K03210]
yidC (Rai3103_06090): membrane protein insertase YidC [K03217]
ftsY (Rai3103_16245): signal recognition particle-docking protein FtsY [K03110]
Rai3103_16240: signal recognition particle protein [K03106; EC 3.6.5.4]
tatA (Rai3103_15805): twin-arginine translocase TatA/TatE family subunit [K03116]
Rai3103_11310: translocase [K03117]
tatC (Rai3103_15800): twin-arginine translocase subunit TatC [K03118]
